Organism: Dyadobacter luteus. Proteins placed by automatic annotation (unreviewed entries).

Sub-pathway: heme O from protoheme
Step 1 of 1: heme o synthase (EC 2.5.1.141). Genes: cyoE (DSL64_16540, A0A3D8Y960)
  heme b + (2E,6E)-farnesyl diphosphate + H2O = Fe(II)-heme o + diphosphate [RHEA:28070]

Pathway: heme O biosynthesis (porphyrin-containing compound metabolism) in Dyadobacter luteus.
